Organism: Homo sapiens

Components:
- BAG2 (BAG family molecular chaperone regulator 2, UniProt O95816)
- VWA5B2 (von Willebrand factor A domain-containing protein 5B2, UniProt Q8N398)

hu.MAP: huMAP3_11728.1
Evidence: machine learning method evidence used in automatic assertion (ECO:0008004)

Complex: Predicted complex BAG2-VWA5B2
Complex Portal accession: CPX-21875